EMBL GEMs Psychromonas hadalis ATCC BAA 638: Threonine and Lysine Metabolism
Organism: Psychromonas hadalis ATCC BAA 638
13 reactions and 16 genes.
The model file names no subsystems; reactions are grouped by the subsystem or pathway that their identifiers have in BiGG, VMH, KEGG or MetaCyc, so a group may be only a fragment of its pathway.

reaction | equation | compartment | EC | gene rule | PMID
ASPK: Aspartate kinase | L-Aspartate + ATP <-> 4-Phospho-L-aspartate + ADP | cytosol | 2.7.2.4 | WP_022940510.1 or WP_022942703.1 | -
ASAD: Aspartate-semialdehyde dehydrogenase | L-Aspartate 4-semialdehyde + NADP+ + Phosphate <-> 4-Phospho-L-aspartate + H+ + NADPH | cytosol | 1.2.1.11 | WP_022940749.1 or WP_022942319.1 | -
ATHRDHr: L-allo-threonine dehydrogenase | L-Allo-threonine + NADP+ <-> L-2-Amino-3-oxobutanoate + H+ + NADPH | cytosol | 1.1.1.381 | WP_022942839.1 or WP_022943248.1 | -
HSDy: Homoserine dehydrogenase (NADPH) | L-Homoserine + NADP+ <-> L-Aspartate 4-semialdehyde + H+ + NADPH | cytosol | 1.1.1.3 | WP_022940510.1 | -
DHDPS: Dihydrodipicolinate synthase | L-Aspartate 4-semialdehyde + Pyruvate -> 2,3-Dihydrodipicolinate + H+ + 2 H2O | cytosol | - | WP_022941479.1 | -
DHDPRy: Dihydrodipicolinate reductase (NADPH) | 2,3-Dihydrodipicolinate + H+ + NADPH -> NADP+ + 2,3,4,5-Tetrahydrodipicolinate | cytosol | 1.3.1.26 | WP_022942057.1 | -
THDPS: Tetrahydrodipicolinate succinylase | H2O + Succinyl-CoA + 2,3,4,5-Tetrahydrodipicolinate -> CoA + N-Succinyl-2-L-amino-6-oxoheptanedioate | cytosol | 2.3.1.117 | WP_022940228.1 or WP_022941177.1 | -
SDPTA: Succinyldiaminopimelate transaminase | 2-Oxoglutarate + N-Succinyl-LL-2,6-diaminoheptanedioate <-> L-Glutamate + N-Succinyl-2-L-amino-6-oxoheptanedioate | cytosol | 2.6.1.17 | WP_022941502.1 | -
HSK: Homoserine kinase | ATP + L-Homoserine -> ADP + H+ + O-Phospho-L-homoserine | cytosol | 2.7.1.39 | WP_022940508.1 | -
THRS: Threonine synthase | H2O + O-Phospho-L-homoserine -> Phosphate + L-Threonine | cytosol | 4.2.3.1 | WP_022940507.1 | -
SDPDS: Succinyl-diaminopimelate desuccinylase | H2O + N-Succinyl-LL-2,6-diaminoheptanedioate -> LL-2,6-Diaminoheptanedioate + Succinate | cytosol | 3.5.1.18 | WP_022941008.1 | -
DAPE: Diaminopimelate epimerase | LL-2,6-Diaminoheptanedioate <-> Meso-2,6-Diaminoheptanedioate | cytosol | 5.1.1.7 | WP_022940533.1 | -
DAPDC: Diaminopimelate decarboxylase | Meso-2,6-Diaminoheptanedioate + H+ -> CO2 + L-Lysine | cytosol | 4.1.1.20 | WP_022940534.1 | -